L-cysteine biosynthesis in Faecalicoccus pleomorphus

Class: Amino-acid biosynthesis. Proteins placed by automatic annotation (unreviewed entries).

Sub-pathway: L-cysteine from L-serine
Step 1 of 2: serine O-acetyltransferase (EC 2.3.1.30). Genes: cysE (NCTC11087_00994, A0A380LMS3)
  L-serine + acetyl-CoA = O-acetyl-L-serine + CoA [RHEA:24560]
Step 2 of 2: cysteine synthase (EC 2.5.1.47). Genes: cysK (NCTC11087_01019, A0A380LLN0)
  O-acetyl-L-serine + hydrogen sulfide = L-cysteine + acetate [RHEA:14829]
